919050 targets
Arabidopsis lyrata, PlantRegMap

Method: promoter scan with the factor's binding motif, no further support

Genes with the motif in their promoter (2529):
485811, 356397, 497320, 934667, 950365, 492718, 921459, 922187, 921679, 479732, 471977, 359594, 947181, 330647, 948998, 947595, 942103, 478737, 951925, 941329, 492772, 944439, 923635, 932314, 493316,
494165, 939264, 950202, 484298, 931066, 323209, 354795, 889110, 922673, 929328, 333172, 490968, 923366, 324798, 324780, 497246, 473884, 951681, 338604, 891237, 938116, 922825, 470090, 945138, 941792,
949999, 318914, 912699, 471979, 898158, 483429, 331131, 912807, 929883, 481060, 900035, 944135, 932464, 905917, 475503, 947484, 481556, 922773, 910083, 921676, 949223, 921752, 897265, 492614, 941983,
932329, 348779, 483047, 947918, 895318, 931218, 476843, 349990, 914986, 326200, 908906, 925046, 923753, 325146, 476812, 889838, 921363, 937683, 936049, 938385, 919886, 479367, 906285, 481495, 476307,
924017, 915743, 926950, 491224, 481458, 887889, 476900, 495012, 903003, 332974, 951928, 923825, 944981, 894102, 490376, 928085, 487906, 488687, 939865, 490601, 329840, 353623, 910977, 910311, 483135,
493524, 494579, 472893, 486428, 470600, 328525, 485438, 487621, 905580, 937299, 493502, 491957, 903036, 347008, 913410, 940204, 924047, 493518, 920218, 932428, 942904, 913932, 340552, 900123, 496412,
896524, 945399, 924663, 900701, 314877, 497080, 896650, 930323, 473665, 952629, 473867, 902880, 482891, 952507, 329623, 490886, 481450, 943996, 900542, 491620, 931525, 950479, 930544, 920833, 492327,
474402, 936794, 915237, 481856, 939225, 489755, 473144, 923551, 471685, 472690, 941356, 891152, 484442, 344110, 941021, 484506, 890697, 943349, 926503, 937361, 931375, 919409, 494386, 909249, 888335,
494323, 322272, 919223, 950744, 494697, 930504, 940682, 952048, 474162, 476935, 489982, 342720, 938705, 480599, 935405, 485482, 326528, 489254, 488606, 947722, 933061, 943823, 489787, 482364, 473916,
479691, 355259, 921674, 923317, 356399, 330665, 949772, 930296, 326587, 939174, 318699, 908129, 942372, 897165, 350625, 480768, 891028, 484840, 328137, 492815, 475455, 489963, 928256, 350903, 929719,
921319, 928630, 344955, 951357, 484472, 491783, 333237, 489762, 319882, 950713, 487046, 320270, 896256, 337498, 481693, 916526, 486907, 332565, 944964, 477936, 913483, 359733, 926802, 314380, 494333,
487165, 489037, 481407, 920210, 903004, 313049, 319567, 326521, 331706, 355774, 893755, 478259, 313639, 931891, 355896, 930374, 900218, 922942, 312763, 312271, 896728, 471993, 887971, 473585, 476958,
950810, 495426, 476701, 899870, 942596, 341554, 927779, 949031, 942841, 339044, 928171, 916095, 934022, 919346, 951679, 898355, 490205, 952131, 933501, 348825, 490246, 943255, 479372, 493487, 927910,
931006, 926663, 925964, 950433, 927211, 314421, 359240, 924708, 317076, 930194, 929176, 942663, 495199, 481209, 949043, 341841, 488743, 915793, 494591, 947129, 472258, 911526, 471475, 326334, 485509,
929425, 934878, 923726, 940072, 313414, 916354, 935697, 334563, 324508, 939586, 932931, 891327, 317521, 483768, 913240, 496052, 470240, 928862, 480755, 475412, 479163, 952205, 473764, 311471, 927009,
906279, 313993, 479064, 895999, 926700, 492664, 926547, 920406, 485781, 471306, 905122, 482362, 485602, 937652, 942928, 948445, 912079, 923881, 480432, 922958, 354569, 484885, 951726, 475149, 939270,
933315, 492485, 484088, 932471, 474855, 890477, 329091, 946655, 930961, 948213, 496270, 480572, 483610, 323586, 935867, 933791, 473199, 329577, 896757, 479518, 490379, 948877, 940065, 470048, 929694,
470314, 359646, 322516, 938515, 898699, 482142, 935902, 927036, 492888, 908084, 477467, 932939, 951404, 347073, 945086, 350135, 941410, 486264, 491167, 485479, 927413, 916339, 941320, 482644, 470535,
947110, 922976, 939607, 930422, 475772, 484221, 939182, 891390, 887948, 488437, 332808, 481903, 477180, 349579, 342703, 931185, 910982, 314800, 483410, 470629, 901971, 938564, 952086, 357611, 903959,
952596, 480498, 945237, 921635, 472840, 926609, 354188, 926279, 482761, 342718, 322854, 891799, 895839, 913003, 931939, 338295, 905724, 343134, 488668, 481759, 496850, 938592, 924499, 930743, 489029,
477411, 472220, 921530, 490783, 896941, 946710, 477790, 359756, 351540, 358506, 478776, 485103, 489947, 943213, 951424, 950176, 950491, 496095, 895453, 887774, 487925, 336890, 479304, 946585, 915837,
331183, 909539, 489630, 495662, 929444, 476312, 483623, 485471, 330455, 933420, 473615, 944383, 897419, 927491, 918803, 476131, 948269, 349310, 928432, 903963, 484186, 938899, 481999, 917590, 922605,
932711, 943625, 952099, 479138, 941972, 897457, 944744, 915105, 935977, 333980, 480347, 945679, 476809, 344395, 933819, 906155, 931715, 950547, 900118, 480456, 914056, 930482, 481861, 908653, 481062,
494184, 482633, 488575, 342232, 901794, 894950, 492019, 472628, 323833, 947009, 914882, 472454, 318449, 926612, 920737, 332172, 487887, 897023, 904144, 946598, 937531, 926836, 902523, 906859, 926128,
952638, 479168, 945960, 486536, 887537, 472658, 933869, 916200, 940275, 906315, 481897, 471447, 934307, 936456, 901967, 485206, 929889, 950865, 906174, 944554, 910883, 896724, 934149, 474488, 926698,
482682, 932280, 927583, 343665, 493299, 482244, 906015, 922190, 472633, 474774, 490602, 901018, 477741, 948291, 900387, 316716, 937723, 938044, 940337, 353527, 486909, 479998, 312580, 934482, 479167,
919090, 493763, 343256, 909351, 493672, 321778, 910099, 932660, 943323, 479971, 484955, 331550, 929451, 482141, 353562, 494855, 932913, 930964, 951366, 495006, 952630, 481194, 485933, 925268, 339748,
317083, 916049, 909112, 890555, 357347, 894017, 487613, 913424, 894873, 929977, 493357, 353102, 479308, 927187, 947098, 342752, 488501, 331707, 478149, 911461, 937685, 346926, 925888, 948528, 487217,
941522, 928481, 930328, 483246, 905365, 485820, 475032, 952200, 949517, 325054, 912989, 926315, 947025, 920285, 936492, 488605, 897123, 943245, 915117, 890603, 482498, 928883, 907172, 887593, 324433,
892283, 915066, 937952, 907764, 936648, 938279, 483675, 359706, 493456, 921807, 493890, 359121, 493583, 936568, 951409, 493314, 475660, 923021, 931502, 905426, 357521, 899726, 480853, 927328, 923482,
491060, 928901, 924153, 895363, 338073, 483759, 488304, 924583, 936569, 949753, 923394, 914217, 941687, 486954, 470906, 939605, 496047, 353700, 488799, 892253, 330601, 891336, 472236, 936985, 950217,
931826, 908089, 942558, 486615, 896735, 316941, 492200, 922081, 923615, 480637, 934306, 944141, 485372, 891841, 349295, 925256, 945928, 908477, 485801, 923253, 490739, 940479, 919050, 919112, 921121,
929682, 488382, 343209, 946418, 490026, 490115, 939853, 923686, 470335, 950858, 932896, 354568, 316805, 481294, 896231, 484092, 488073, 941200, 485352, 922237, 338633, 323331, 931023, 941395, 350245,
951308, 351109, 493991, 935031, 892895, 483113, 335308, 929045, 482381, 490075, 917136, 497312, 471042, 919288, 481204, 912012, 473860, 323459, 929301, 952585, 910512, 887404, 495114, 936805, 481718,
320206, 900335, 905564, 933450, 936637, 340677, 934772, 316389, 939290, 936693, 943647, 474562, 913598, 359010, 322539, 494821, 952422, 891016, 928723, 911072, 930789, 491792, 342398, 936480, 923090,
944690, 485221, 473787, 944393, 480687, 932981, 887851, 473931, 487444, 921362, 492869, 922318, 891050, 483136, 491262, 924531, 329795, 354574, 929590, 951380, 488819, 480711, 938193, 333513, 916555,
899203, 334901, 925980, 894951, 479892, 910228, 333053, 491116, 949422, 470213, 935925, 896571, 487170, 488797, 471687, 921545, 900541, 927157, 479810, 494505, 486933, 481927, 950280, 342328, 333689,
470202, 915612, 471257, 924260, 923688, 921747, 488117, 351449, 952095, 923388, 483606, 337888, 482492, 348528, 949712, 476817, 932966, 936616, 490823, 481963, 939340, 922228, 482919, 929632, 932548,
933318, 489205, 946475, 913849, 319944, 951745, 327206, 906915, 931490, 489028, 358185, 348440, 471300, 486587, 951940, 352092, 492876, 919108, 492877, 951675, 478254, 479852, 356728, 891504, 473635,
470152, 890236, 939840, 475688, 476197, 919679, 905736, 485440, 932998, 497408, 351992, 934699, 489131, 495834, 927748, 917410, 919738, 916553, 476336, 479266, 341207, 930147, 934753, 918430, 496959,
927446, 473882, 906507, 484096, 938557, 933133, 950998, 931582, 919343, 940050, 935507, 490730, 470774, 937643, 481012, 952512, 349540, 928366, 313939, 924959, 479890, 495848, 942371, 486728, 946828,
316160, 913642, 925745, 325654, 936256, 931144, 471814, 944519, 481650, 916277, 470418, 923946, 326242, 933049, 905565, 950687, 944508, 887864, 916259, 911743, 920600, 937471, 491811, 359470, 496951,
938990, 471841, 344577, 483684, 930898, 939970, 477952, 911832, 481108, 950727, 922444, 914269, 900119, 934736, 950033, 897358, 359775, 933612, 359596, 488440, 933138, 940635, 476947, 934220, 944727,
488595, 951973, 471301, 938060, 930924, 944715, 354767, 470561, 903388, 917565, 924078, 946420, 493491, 943163, 937948, 472752, 491430, 930790, 474725, 895312, 494156, 938022, 474268, 939103, 888093,
932042, 496619, 328776, 496246, 948206, 939991, 949167, 486774, 339532, 335524, 900464, 328538, 342698, 950384, 906917, 939339, 483165, 949384, 913460, 494744, 933722, 496263, 484849, 493934, 916072,
473774, 328336, 917747, 476004, 356657, 488242, 948446, 930762, 894928, 944074, 935986, 930355, 947898, 929111, 497310, 349774, 490508, 483934, 470196, 934346, 893178, 899542, 491796, 918031, 925192,
479524, 915119, 892421, 341959, 342844, 930309, 907637, 495829, 923557, 933901, 919008, 893741, 948014, 918657, 923386, 331179, 912905, 492181, 475425, 935970, 947261, 338567, 330947, 471551, 484460,
916127, 923072, 476609, 896100, 941623, 922723, 494051, 349529, 314680, 486617, 919830, 942788, 929488, 916008, 938669, 926656, 486522, 313748, 896755, 480954, 906179, 903601, 489241, 496820, 473645,
926011, 924478, 918729, 475091, 359263, 317898, 952121, 486213, 930141, 948943, 357626, 922161, 479481, 312224, 927949, 475942, 345735, 935864, 933776, 942728, 945158, 328116, 931419, 896764, 476238,
487181, 483028, 894335, 952001, 942407, 913604, 489512, 485217, 943991, 923116, 932919, 949638, 480378, 479200, 313917, 359313, 899140, 937789, 891029, 358300, 931273, 925338, 492153, 480870, 951802,
483352, 887424, 312915, 477747, 477863, 486989, 929492, 947322, 494525, 925145, 895411, 949921, 358997, 916352, 940771, 485477, 487274, 317466, 494667, 915959, 320921, 491780, 485061, 902651, 903709,
482304, 495317, 905293, 921026, 906919, 332265, 471366, 952189, 493953, 912415, 920273, 480928, 939086, 938724, 907619, 938432, 470704, 928694, 900450, 907276, 336994, 941198, 312882, 478510, 949034,
904095, 934233, 947825, 358754, 941839, 895867, 337098, 478516, 477496, 474012, 925403, 488766, 470745, 472387, 938411, 946041, 338397, 483497, 487074, 928292, 330612, 484262, 488728, 319541, 493742,
491956, 909830, 942583, 893082, 909279, 922408, 923752, 486898, 481634, 948071, 351375, 887710, 474123, 912837, 472079, 491985, 894896, 952590, 486074, 494037, 488180, 949079, 932859, 474585, 470924,
908424, 481701, 933726, 483786, 333169, 917939, 933838, 950541, 484044, 913634, 939503, 928800, 477903, 333922, 470297, 947152, 323168, 952276, 928208, 489157, 352166, 335341, 485452, 482996, 949661,
321364, 496910, 944722, 475086, 946190, 890115, 921381, 936864, 918819, 905698, 951746, 491720, 947205, 931103, 935495, 491569, 485965, 934997, 474557, 486769, 486116, 927566, 486521, 890692, 947150,
910991, 905531, 939468, 939666, 940759, 334363, 489488, 887724, 924340, 930934, 914863, 948601, 887679, 927661, 483031, 918788, 325255, 325494, 915106, 489995, 481396, 911368, 949098, 932927, 327414,
926504, 907564, 923609, 472432, 938226, 923596, 922049, 907505, 952352, 336820, 895513, 334275, 316927, 347077, 930310, 936995, 490934, 891370, 319024, 947758, 357414, 936022, 496290, 939120, 492923,
946100, 486469, 486792, 904398, 479143, 927077, 352427, 934018, 916250, 492863, 943769, 899437, 476315, 358717, 931106, 471334, 936004, 913509, 920561, 951916, 919859, 946687, 496221, 345747, 930764,
346283, 930821, 897595, 933760, 923620, 948975, 327784, 930148, 322480, 925196, 493620, 335856, 482494, 479891, 950859, 891600, 352320, 471079, 937037, 946604, 942249, 470588, 471958, 336605, 909435,
947222, 911640, 488480, 359469, 471960, 921398, 927902, 938278, 488069, 899808, 478212, 941473, 893746, 937021, 926401, 496819, 944802, 359639, 936987, 937479, 473756, 484254, 488169, 896158, 337885,
948912, 479938, 487347, 943669, 492503, 933615, 906101, 478211, 488772, 344590, 896306, 926124, 928910, 926294, 926710, 486463, 486830, 919723, 892608, 477590, 906425, 944054, 902574, 326904, 495190,
935117, 320007, 923758, 334366, 916025, 944646, 917300, 482670, 950366, 922355, 944521, 925128, 484754, 322676, 486889, 946686, 916238, 488196, 942536, 893002, 476279, 470364, 474570, 927622, 903064,
939679, 332918, 481031, 346595, 486292, 952093, 947578, 952635, 474153, 949410, 915087, 943772, 480561, 925912, 933914, 887565, 481926, 323685, 912504, 951498, 945081, 313471, 934902, 889243, 485693,
943830, 952511, 894393, 314652, 923779, 496790, 897115, 952328, 323672, 475782, 913407, 479592, 923506, 328030, 939090, 929099, 931606, 936481, 934665, 930040, 945961, 897334, 342684, 320377, 489332,
930138, 915038, 348075, 347611, 495968, 924080, 888342, 893757, 921187, 339433, 488658, 896994, 470915, 921272, 486050, 899663, 936544, 491552, 889070, 952442, 911166, 906699, 923079, 900741, 926369,
893810, 951075, 944165, 485314, 943283, 916527, 912827, 477491, 887811, 915876, 937932, 923008, 948820, 945842, 486408, 927619, 481540, 940076, 478197, 895873, 337067, 944084, 915342, 896547, 950504,
921503, 937928, 945854, 478636, 949594, 329320, 489806, 931039, 479845, 495357, 919413, 891461, 936294, 896310, 889956, 896918, 932406, 927078, 940092, 935542, 488219, 344530, 334850, 487805, 888219,
943829, 483848, 938680, 485127, 945706, 907180, 892173, 919704, 947553, 495015, 948527, 491240, 482241, 931271, 924043, 479510, 344210, 890445, 483276, 487806, 896727, 929758, 325507, 470259, 941553,
947151, 907782, 890387, 347894, 950989, 923024, 475863, 476614, 485125, 951102, 901661, 355525, 342129, 480325, 493002, 935396, 920458, 497488, 484369, 470241, 904725, 329973, 494089, 888512, 315925,
478465, 479759, 923168, 900138, 478970, 330989, 894833, 946015, 477718, 913750, 893725, 318717, 943674, 896244, 894641, 931690, 479795, 917652, 481547, 495052, 320761, 495760, 349578, 897833, 316935,
936852, 326988, 486019, 938644, 481564, 481721, 947896, 477353, 488135, 939890, 478948, 486171, 936798, 495067, 922573, 311482, 923125, 928205, 924847, 908965, 496371, 925932, 899744, 944052, 477335,
931631, 939752, 317222, 490794, 913131, 355724, 892425, 491371, 888428, 921729, 939281, 929976, 944272, 915144, 328551, 938119, 488557, 493129, 926455, 342182, 922568, 950719, 495306, 479641, 323005,
492722, 484967, 474017, 949648, 942848, 486651, 946599, 943396, 483106, 484989, 906268, 489353, 477923, 479925, 327396, 948631, 946806, 484055, 322019, 949010, 483580, 324794, 949655, 339915, 946451,
934248, 359609, 916775, 902103, 902591, 942413, 493354, 474889, 937750, 490142, 338769, 471894, 478722, 897248, 932929, 925007, 948844, 473850, 490697, 345758, 930004, 488786, 479940, 483392, 923952,
900563, 942815, 924530, 893172, 906198, 337771, 946890, 924459, 935792, 936255, 942024, 475168, 487791, 495988, 937138, 472549, 945872, 311263, 925995, 916858, 932516, 478672, 921606, 333714, 922379,
322277, 334324, 927517, 489304, 347510, 938978, 900346, 929442, 352456, 908810, 328078, 920564, 934496, 480636, 918756, 921734, 945114, 919466, 336206, 921128, 491124, 952076, 920240, 945405, 949560,
311313, 477352, 316612, 488004, 900102, 952201, 494358, 356527, 930767, 485670, 897577, 338526, 935696, 932524, 913086, 943584, 931794, 489724, 343774, 338701, 937568, 924024, 492175, 315469, 931239,
951828, 923612, 907781, 472327, 313612, 947246, 941199, 942704, 904152, 477396, 943543, 356809, 929675, 490118, 483567, 927712, 918615, 908083, 945285, 906436, 924174, 474857, 926907, 893830, 945414,
918978, 935058, 358545, 486851, 949280, 951535, 934663, 473486, 894647, 472173, 941071, 930960, 917192, 907155, 900248, 944022, 887296, 913498, 323669, 328652, 945082, 357025, 472130, 891137, 912263,
897335, 890398, 488185, 475826, 491441, 887721, 947481, 915082, 938727, 470736, 937809, 952082, 899051, 483772, 930329, 929884, 910676, 493805, 924660, 333453, 930794, 894755, 935988, 345804, 314745,
314878, 493412, 337343, 923147, 335550, 350938, 478281, 912235, 926488, 896439, 947195, 942741, 487721, 941761, 482130, 934005, 475202, 943526, 940574, 909433, 477521, 486062, 944914, 474420, 478579,
944105, 952354, 490882, 339237, 477299, 913356, 472635, 472127, 483764, 947748, 484411, 921494, 921847, 915598, 913773, 920018, 351866, 472513, 483154, 912019, 473996, 934288, 920896, 925309, 947113,
477318, 312202, 344504, 481119, 472180, 349471, 311624, 937778, 948148, 894491, 938101, 949189, 942910, 897351, 476794, 324546, 952606, 940830, 470882, 494807, 357390, 888440, 483371, 888226, 919615,
347431, 314546, 472914, 315222, 915734, 951425, 907771, 478343, 924579, 494823, 341389, 917744, 473564, 890578, 939814, 935150, 896454, 344113, 333044, 492151, 901459, 352016, 930118, 887599, 911168,
317800, 916828, 924268, 906696, 321237, 345328, 887402, 942151, 922054, 930659, 318143, 347129, 497456, 336448, 949996, 471047, 930119, 327188, 333289, 920844, 948992, 926536, 312054, 349470, 948824,
893609, 474546, 930445, 910369, 925067, 476128, 330218, 918566, 944075, 496148, 923687, 942368, 485139, 921165, 944785, 939543, 891076, 923876, 926218, 470379, 340294, 908422, 952385, 950397, 900473,
952513, 347295, 934533, 354010, 930322, 336024, 932846, 484805, 930229, 923468, 947574, 929273, 943718, 902937, 358770, 947731, 946256, 484149, 952450, 908179, 478001, 906697, 928358, 482466, 470102,
352245, 887901, 936786, 495879, 900027, 473063, 921786, 923153, 936489, 480348, 489420, 931262, 482920, 497263, 323027, 348800, 951922, 927659, 949628, 941313, 935572, 358290, 476461, 946986, 916639,
905989, 923591, 895592, 332733, 927870, 928172, 951818, 319176, 477864, 949357, 931964, 889083, 922640, 951178, 927082, 935176, 930465, 356106, 478749, 916896, 898573, 887640, 348673, 932701, 919762,
472946, 477717, 939499, 478787, 952301, 932036, 914555, 485145, 948499, 494406, 493374, 943636, 914878, 931756, 949931, 488489, 926183, 472957, 486638, 948432, 478185, 478695, 907221, 482966, 897584,
487980, 893404, 316331, 354949, 938956, 478525, 473708, 925197, 933002, 490852, 358227, 934610, 946694, 930418, 897669, 495977, 926029, 935868, 327351, 887959, 487251, 495120, 475803, 342719, 952326,
351855, 472771, 491666, 349113, 908097, 492998, 347965, 944125, 479338, 952063, 337393, 905601, 478464, 891933, 933640, 350453, 355089, 494865, 923800, 894929, 923365, 935291, 927178, 921905, 473956,
472587, 907839, 935359, 939883, 940706, 941230, 319858, 478500, 926293, 906318, 945309, 495036, 346725, 483405, 921968, 895852, 899782, 949917, 939212, 890400, 495905, 914387, 497363, 333392, 494878,
487659, 937695, 480841, 920450, 318572, 887923, 485548, 322499, 942945, 481669, 915958, 329048, 320744, 487481, 894141, 932140, 491623, 483156, 913909, 484098, 946921, 949163, 927052, 951637, 929408,
915870, 494572, 905065, 314644, 331394, 887358, 942962, 493294, 944975, 323593, 947076, 912506, 338388, 939178, 485940, 948538, 474215, 347425, 941326, 349589, 945696, 893620, 905234, 920544, 485234,
470153, 312565, 475737, 318931, 339621, 913534, 356893, 353278, 481262, 945927, 355832, 316819, 919181, 911120, 497302, 487748, 478769, 921495, 355262, 924517, 478055, 947602, 932920, 891181, 928336,
899620, 933374, 947562, 929564, 927433, 333399, 890516, 926073, 950964, 926322, 491406, 912583, 347836, 936961, 929506, 471429, 929630, 487162, 901651, 492840, 910034, 941719, 901208, 477351, 492252,
316182, 929409, 471202, 496872, 359114, 492779, 935562, 905056, 950645, 477504, 943587, 314657, 901220, 472456, 350146, 487125, 478161, 922661, 939229, 926155, 929772, 489822, 935730, 478696, 330566,
478619, 311427, 900224, 900219, 495846, 493280, 487923, 333309, 930428, 939849, 915897, 491252, 900568, 901060, 894757, 928875, 326109, 472912, 473542, 889656, 931052, 337039, 915626, 922269, 908220,
947290, 918672, 933265, 901241, 927139, 331373, 474663, 890515, 347584, 482793, 479291, 490420, 936491, 480562, 887947, 483491, 342721, 473876, 481988, 944077, 495856, 895016, 497397, 887450, 478777,
342299, 476679, 940570, 923193
